Organism: Physcomitrium patens
Source: MapMan bin assignment (PLAZA 5.0)

Genes assigned to this bin (3):
- LOC112287206 (receptor-like kinase TMK4)
- Pp3c15_17310
- Pp3c15_17314

MapMan bin: Protein modification > phosphorylation > TKL protein kinase superfamily > protein kinase (LRR-IX)
Identifier: 18.4.1.9
Parent bin: Protein modification > phosphorylation > TKL protein kinase superfamily
